A KEGG organism pathway
Organism: Osmia bicornis bicornis (red mason bee) (Eukaryotes > Animals > Insects > Hymenoptera)
Genes are placed on KEGG's reference pathway by orthology. The organism may not use every step.

Reactions
5'-Deoxy-5-fluorocytidine => Doxifluridine (JP19/INN). 5'-Deoxy-5-fluorocytidine + H2O <=> 5'-Deoxy-5-fluorouridine + Ammonia (R08221, EC 3.5.4.5). Catalysed by cytidine deaminase: 114873377.
Fluorouracil (JP19/USP/INN) => 5,6-Dihydro-5-fluorouracil. 5-FU + NADPH + H+ <=> 5,6-Dihydro-5-fluorouracil + NADP+ (R08226, EC 1.3.1.2). Catalysed by dihydropyrimidine dehydrogenase (NADP+): 114871645, su(r) (114871653).
5,6-Dihydro-5-fluorouracil => alpha-Fluoro-beta-ureidopropionic acid. 5,6-Dihydro-5-fluorouracil + H2O <=> alpha-Fluoro-beta-ureidopropionic acid (R08227, EC 3.5.2.2). Catalysed by dihydropyrimidinase: CRMP (114870921).
alpha-Fluoro-beta-ureidopropionic acid => alpha-Fluoro-beta-alanine. alpha-Fluoro-beta-ureidopropionic acid + H2O <=> alpha-Fluoro-beta-alanine + CO2 + Ammonia (R08228, EC 3.5.1.6). Catalysed by beta-ureidopropionase: pyd3 (114877878).
Fluorouracil (JP19/USP/INN) <=> 5-Fluorouridine. 5-FU + alpha-D-Ribose 1-phosphate <=> 5-Fluorouridine + Orthophosphate (R08229, EC 2.4.2.3). Catalysed by uridine phosphorylase: 114881749, 114882344.
5-Fluorouridine => 5-Fluorouridine monophosphate. 5-Fluorouridine + ATP <=> 5-Fluorouridine monophosphate + ADP (R08232, EC 2.7.1.48). Catalysed by uridine kinase: l(2)k01209 (114876852), Uck (114877573).
5-Fluorouridine monophosphate => 5-Fluorouridine diphosphate. ATP + 5-Fluorouridine monophosphate <=> ADP + 5-Fluorouridine diphosphate (R11891, EC 2.7.4.14). Catalysed by UMP-CMP kinase: Dak1 (114875334).
5-Fluorouridine diphosphate => 5-Fluorodeoxyuridine diphosphate. 5-Fluorodeoxyuridine diphosphate + Thioredoxin disulfide + H2O <=> 5-Fluorouridine diphosphate + Thioredoxin (R11893, EC 1.17.4.1). Catalysed by ribonucleoside-diphosphate reductase subunit M1: 114876318, RnrL (114876477); ribonucleoside-diphosphate reductase subunit M2: RnrS (114877407).
5-Fluorodeoxyuridine diphosphate => 5-Fluorodeoxyuridine triphosphate. ATP + 5-Fluorodeoxyuridine diphosphate <=> ADP + 5-Fluorodeoxyuridine triphosphate (R11895, EC 2.7.4.6). Catalysed by nucleoside-diphosphate kinase: 114870871, nmdyn-D7 (114874879), awd (114876547), 114876557.
5-Fluorodeoxyuridine monophosphate => 5-Fluorodeoxyuridine diphosphate. ATP + 5-Fluorodeoxyuridine monophosphate <=> ADP + 5-Fluorodeoxyuridine diphosphate (R11892, EC 2.7.4.14). Catalysed by UMP-CMP kinase: Dak1.
5-Fluorouridine diphosphate => 5-Fluorouridine triphosphate. ATP + 5-Fluorouridine diphosphate <=> ADP + 5-Fluorouridine triphosphate (R11894, EC 2.7.4.6). Catalysed by nucleoside-diphosphate kinase: 114870871, nmdyn-D7, awd, 114876557.
Fluorouracil (JP19/USP/INN) => 5-Fluorouridine monophosphate. 5-FU + 5-Phospho-alpha-D-ribose 1-diphosphate <=> 5-Fluorouridine monophosphate + Diphosphate (R08231, EC 2.4.2.10). Catalysed by uridine monophosphate synthetase: r-l (114877222).
Mercaptopurine (INN) => 6-Thiourate. 6-Mercaptopurine + 2 H2O + 2 Oxygen <=> 6-Thiourate + 2 Hydrogen peroxide (R08235, EC 1.17.3.2). Catalysed by xanthine dehydrogenase/oxidase: 114872175, ry (114878382).
6-Thioinosine-5'-monophosphate => 6-Thioxanthine 5'-monophosphate. 6-Thioinosine-5'-monophosphate + NAD+ + H2O <=> 6-Thioxanthine 5'-monophosphate + NADH + H+ (R08240, EC 1.1.1.205). Catalysed by IMP dehydrogenase: ras (114872929).
6-Thioxanthine 5'-monophosphate => 6-Thioguanosine monophosphate. 6-Thioxanthine 5'-monophosphate + ATP + L-Glutamine + H2O <=> 6-Thioguanosine monophosphate + AMP + Diphosphate + L-Glutamate (R08244, EC 6.3.5.2). Catalysed by GMP synthase (glutamine-hydrolysing): bur (114877041).
6-Mercaptopurine ribonucleoside triphosphate => 6-Thioinosine-5'-monophosphate. 6-Mercaptopurine ribonucleoside triphosphate + H2O <=> 6-Thioinosine-5'-monophosphate + Diphosphate (R08243, EC 3.6.1.66). Catalysed by XTP/dITP diphosphohydrolase: 114876823.
Hepatotoxins => R-S-Glutathione. Hepatotoxins + Glutathione <=> R-S-Glutathione (R11905, EC 2.5.1.18). Catalysed by glutathione S-transferase: 114871116, 114872582, 114872800, 114874449, 114874450, 114874451, 114878535, 114882115, 114882731.
SN-38 => SN38 glucuronide. SN-38 + UDP-glucuronate <=> SN38 glucuronide + UDP (R08259, EC 2.4.1.17). Catalysed by glucuronosyltransferase: 114871022, 114872353, 114872427, 114872428, 114874731, 114875893.
SN38 glucuronide => SN-38. SN38 glucuronide + H2O <=> SN-38 + D-Glucuronate (R08260, EC 3.2.1.31). Catalysed by beta-glucuronidase: 114876910.

The pathway described above: Drug metabolism - other enzymes - Osmia bicornis bicornis (red mason bee)
KEGG pathway obb00983
Class: Metabolism > Xenobiotics biodegradation and metabolism
